Glycerolipid metabolism - Ignatzschineria rhizosphaerae
KEGG pathway ign00561
Organism: Ignatzschineria rhizosphaerae (Prokaryotes > Bacteria > other Gammaproteobacteria > Ignatzschineria)
Projected from a reference pathway through KEGG orthologs, so not all of it need apply to this organism.
Only part of this genome's gene assignments is listed here.
Class: Metabolism > Lipid metabolism

Reactions
* 1-Acyl-sn-glycerol 3-phosphate => Phosphatidate. Phosphatidate + CoA <=> 1-Acyl-sn-glycerol 3-phosphate + Acyl-CoA (R02241, EC 2.3.1.51). Catalysed by 1-acyl-sn-glycerol-3-phosphate acyltransferase: MMG00_13410.
* Glycerol => sn-Glycerol 3-phosphate. ATP + Glycerol <=> ADP + sn-Glycerol 3-phosphate (R00847, EC 2.7.1.30). Catalysed by glycerol kinase: glpK (MMG00_07475).
* Acyl phosphate + sn-Glycerol 3-phosphate => 1-Acyl-sn-glycerol 3-phosphate. Acyl phosphate + sn-Glycerol 3-phosphate <=> 1-Acyl-sn-glycerol 3-phosphate + Orthophosphate (R12241, EC 2.3.1.275). Catalysed by acyl phosphate:glycerol-3-phosphate acyltransferase: plsY (MMG00_00880).
* 1,2-Diacyl-sn-glycerol => Phosphatidate. ATP + 1,2-Diacyl-sn-glycerol <=> ADP + Phosphatidate (R02240, EC 2.7.1.107). Catalysed by diacylglycerol kinase (ATP): MMG00_03145.
* D-Glycerate => 2-Phospho-D-glycerate. D-Glycerate + ATP <=> 2-Phospho-D-glycerate + ADP (R08572, EC 2.7.1.165). Catalysed by glycerate 2-kinase: MMG00_13860.
* Acyl-[acyl-carrier protein] => Acyl phosphate. Acyl-[acyl-carrier protein] + Orthophosphate <=> Acyl phosphate + Acyl-carrier protein (R12240, EC 2.3.1.274). Catalysed by phosphate acyltransferase: plsX (MMG00_13580).
